Organism: Fusarium austroafricanum. Proteins placed by automatic annotation (unreviewed entries).

Sub-pathway: S-methyl-5-thio-alpha-D-ribose 1-phosphate from S-methyl-5'-thioadenosine (phosphorylase route)
Step 1 of 1: S-methyl-5'-thioadenosine phosphorylase (EC 2.4.2.28). Genes: F53441_4573 (A0A8H4KNL3)
  S-methyl-5'-thioadenosine + phosphate = 5-(methylsulfanyl)-alpha-D-ribose 1-phosphate + adenine [RHEA:11852]

Sub-pathway: L-methionine from S-methyl-5-thio-alpha-D-ribose 1-phosphate
Step 1 of 6: S-methyl-5-thioribose-1-phosphate isomerase (EC 5.3.1.23). Genes: MRI1 (F53441_2990, A0A8H4P3A9)
  5-(methylsulfanyl)-alpha-D-ribose 1-phosphate = 5-(methylsulfanyl)-D-ribulose 1-phosphate [RHEA:19989]
Step 2 of 6: methylthioribulose 1-phosphate dehydratase (EC 4.2.1.109). Genes: MDE1 (F53441_2267, A0A8H4PCA1)
  5-(methylsulfanyl)-D-ribulose 1-phosphate = 5-methylsulfanyl-2,3-dioxopentyl phosphate + H2O [RHEA:15549]
Step 5 of 6: acireductone dioxygenase (Ni(2+)-requiring) (EC 1.13.11.53); acireductone dioxygenase (Fe(2+)-requiring) (EC 1.13.11.54). Genes: ADI1 (F53441_6253, A0A8H4KG45)
  1,2-dihydroxy-5-(methylsulfanyl)pent-1-en-3-one + O2 = 3-(methylsulfanyl)propanoate + CO + formate + 2 H(+) [RHEA:14161]
  1,2-dihydroxy-5-(methylsulfanyl)pent-1-en-3-one + O2 = 4-methylsulfanyl-2-oxobutanoate + formate + 2 H(+) [RHEA:24504]

Pathway: L-methionine biosynthesis via salvage pathway (amino-acid biosynthesis) in Fusarium austroafricanum.
